Phosphatidylethanolamine biosynthesis in Clostridium puniceum

Class: Phospholipid metabolism. Proteins placed by automatic annotation (unreviewed entries).

Sub-pathway: phosphatidylethanolamine from CDP-diacylglycerol
Step 2 of 2: phosphatidylserine decarboxylase (EC 4.1.1.65). Genes: psd (CLPUN_49650, A0A1S8T0X2)
  a 1,2-diacyl-sn-glycero-3-phospho-L-serine + H(+) = a 1,2-diacyl-sn-glycero-3-phosphoethanolamine + CO2 [RHEA:20828]
